Lipoate biosynthesis in Candidatus Heimdallarchaeum endolithica

Genome GCA_021513715.1 (Asgardarchaeota); 3 of 3 orthologous groups present.

- LipA, Lipoate synthase (COG0320; EC 2.8.1.8): K9W46_09395 (UJG42599.1, 289 aa)
- LipB, Lipoate-protein ligase B (COG0321; EC 2.3.1.181): K9W46_09390 (UJG42598.1, 241 aa)
- LplA, Lipoate-protein ligase A (COG0095; EC 6.3.1.20): K9W46_03650 (UJG44283.1, 360 aa)
